Pathway: Acarbose and validamycin biosynthesis - Chryseoglobus sp. 28M-23
KEGG pathway chre00525
Organism: Chryseoglobus sp. 28M-23 (Prokaryotes > Bacteria > Actinomycetota > Microcella)
Projected from a reference pathway through KEGG orthologs, so not all of it need apply to this organism.
Only part of this genome's gene assignments is listed here.
Class: Metabolism > Biosynthesis of other secondary metabolites

[Reactions]
D-Glucose 1-phosphate => dTDP-glucose. dTTP + D-Glucose 1-phosphate <=> Diphosphate + dTDP-glucose (R02328, EC 2.7.7.24). Catalysed by glucose-1-phosphate thymidylyltransferase: rfbA (IE160_09965).
dTDP-glucose => dTDP-4-oxo-6-deoxy-D-glucose. dTDP-glucose <=> dTDP-4-oxo-6-deoxy-D-glucose + H2O (R06513, EC 4.2.1.46). Catalysed by dTDP-glucose 4,6-dehydratase: rfbB (IE160_10005).
